Ubiquinone and other terpenoid-quinone biosynthesis in Eremothecium sinecaudum
Subsystem of ecModel_batch (Yeast-Species-GEMs, ec_Eremothecium_sinecaudum_GEM), a genome-scale metabolic model of Eremothecium sinecaudum. It holds 13 reactions and 10 genes.

1. 2-hexaprenyl-6-methoxyphenol monooxygenase (No1) (r_0022No1)
   2-hexaprenyl-6-methoxyphenol [mitochondrion] + oxygen [mitochondrion] + 1.4029e-05 prot_A0A0X8HQT7 [cytoplasm] + 1.4029e-05 prot_A0A109UW04 [cytoplasm] + 1.4029e-05 prot_A0A109UXF6 [cytoplasm] + 1.4029e-05 prot_A0A109UZE0 [cytoplasm] + 1.4029e-05 prot_A0A120K1N2 [cytoplasm] + 1.4029e-05 prot_A0A120K2M9 [cytoplasm] + 1.4029e-05 prot_A0A120K2N0 [cytoplasm] -> 2-hexaprenyl-6-methoxy-1,4-benzoquinone [mitochondrion] + H2O [mitochondrion]
   Genes: COQ4 [A0A109UZE0_9SACH] and COQ8 [A0A109UXF6_9SACH] and COQ6 [A0A120K1N2_9SACH] and COQ9 [A0A120K2N0_9SACH] and COQ5 [A0A0X8HQT7_9SACH] and COQ3 [A0A109UW04_9SACH] and CAT5 [A0A120K2M9_9SACH]

2. 2-hexaprenyl-6-methoxy-1,4-benzoquinone methyltransferase (No1) (r_0021No1)
   2-hexaprenyl-6-methoxy-1,4-benzoquinone [mitochondrion] + S-adenosyl-L-methionine [mitochondrion] + 3.9683e-05 prot_A0A0X8HQT7 [cytoplasm] + 3.9683e-05 prot_A0A109UW04 [cytoplasm] + 3.9683e-05 prot_A0A109UXF6 [cytoplasm] + 3.9683e-05 prot_A0A109UZE0 [cytoplasm] + 3.9683e-05 prot_A0A120K1N2 [cytoplasm] + 3.9683e-05 prot_A0A120K2M9 [cytoplasm] + 3.9683e-05 prot_A0A120K2N0 [cytoplasm] -> 2-hexaprenyl-6-methoxy-3-methyl-1,4-benzoquinone [mitochondrion] + H+ [mitochondrion] + S-adenosyl-L-homocysteine [mitochondrion]
   Genes: COQ4 [A0A109UZE0_9SACH] and COQ8 [A0A109UXF6_9SACH] and COQ6 [A0A120K1N2_9SACH] and COQ9 [A0A120K2N0_9SACH] and COQ5 [A0A0X8HQT7_9SACH] and COQ3 [A0A109UW04_9SACH] and CAT5 [A0A120K2M9_9SACH]

3. quinone oxidoreductase (No1) (r_0963No1)
   2-hexaprenyl-6-methoxy-3-methyl-1,4-benzoquinone [mitochondrion] + H+ [mitochondrion] + NADH [mitochondrion] + oxygen [mitochondrion] + 0.00020425 prot_A0A0X8HQT7 [cytoplasm] + 0.00020425 prot_A0A109UW04 [cytoplasm] + 0.00020425 prot_A0A109UXF6 [cytoplasm] + 0.00020425 prot_A0A109UZE0 [cytoplasm] + 0.00020425 prot_A0A120K1N2 [cytoplasm] + 0.00020425 prot_A0A120K2M9 [cytoplasm] + 0.00020425 prot_A0A120K2N0 [cytoplasm] -> 2-hexaprenyl-5-hydroxy-6-methoxy-3-methyl-1,4-benzoquinone [mitochondrion] + H2O [mitochondrion] + NAD [mitochondrion]
   Genes: COQ4 [A0A109UZE0_9SACH] and COQ8 [A0A109UXF6_9SACH] and COQ6 [A0A120K1N2_9SACH] and COQ9 [A0A120K2N0_9SACH] and COQ5 [A0A0X8HQT7_9SACH] and COQ3 [A0A109UW04_9SACH] and CAT5 [A0A120K2M9_9SACH]

4. hexaprenyldihydroxybenzoate methyltransferase (No1) (r_0532No1)
   2-hexaprenyl-5-hydroxy-6-methoxy-3-methyl-1,4-benzoquinone [mitochondrion] + H+ [mitochondrion] + S-adenosyl-L-methionine [mitochondrion] + 3.9683e-05 prot_A0A0X8HQT7 [cytoplasm] + 3.9683e-05 prot_A0A109UW04 [cytoplasm] + 3.9683e-05 prot_A0A109UXF6 [cytoplasm] + 3.9683e-05 prot_A0A109UZE0 [cytoplasm] + 3.9683e-05 prot_A0A120K1N2 [cytoplasm] + 3.9683e-05 prot_A0A120K2M9 [cytoplasm] + 3.9683e-05 prot_A0A120K2N0 [cytoplasm] -> S-adenosyl-L-homocysteine [mitochondrion] + ubiquinol-6 [mitochondrion]
   Genes: COQ4 [A0A109UZE0_9SACH] and COQ8 [A0A109UXF6_9SACH] and COQ6 [A0A120K1N2_9SACH] and COQ9 [A0A120K2N0_9SACH] and COQ5 [A0A0X8HQT7_9SACH] and COQ3 [A0A109UW04_9SACH] and CAT5 [A0A120K2M9_9SACH]

5. hydroxybenzoate octaprenyltransferase (No1) (r_0555No1)
   4-hydroxybenzoate [mitochondrion] + hexaprenyl diphosphate [mitochondrion] + 0.036619 prot_A0A0X8HVM1 [cytoplasm] -> 3-hexaprenyl-4-hydroxybenzoic acid [mitochondrion] + diphosphate [mitochondrion]
   Genes: COQ2 [A0A0X8HVM1_9SACH]

6. S-adenosyl-L-methionine:3-hexaprenyl-4,5-dihydroxylate O-methyltransferase (No1) (r_0985No1)
   3-hexaprenyl-4,5-dihydroxybenzoic acid [mitochondrion] + S-adenosyl-L-methionine [mitochondrion] + 3.9683e-05 prot_A0A0X8HQT7 [cytoplasm] + 3.9683e-05 prot_A0A109UW04 [cytoplasm] + 3.9683e-05 prot_A0A109UXF6 [cytoplasm] + 3.9683e-05 prot_A0A109UZE0 [cytoplasm] + 3.9683e-05 prot_A0A120K1N2 [cytoplasm] + 3.9683e-05 prot_A0A120K2M9 [cytoplasm] + 3.9683e-05 prot_A0A120K2N0 [cytoplasm] -> 3-hexaprenyl-4-hydroxy-5-methoxybenzoic acid [mitochondrion] + H+ [mitochondrion] + S-adenosyl-L-homocysteine [mitochondrion]
   Genes: COQ4 [A0A109UZE0_9SACH] and COQ8 [A0A109UXF6_9SACH] and COQ6 [A0A120K1N2_9SACH] and COQ9 [A0A120K2N0_9SACH] and COQ5 [A0A0X8HQT7_9SACH] and COQ3 [A0A109UW04_9SACH] and CAT5 [A0A120K2M9_9SACH]

7. 2-aminoadipate transaminase (r_0018), EC 2.6.1.39, 2.6.1.57, 2.6.1.7
   2-oxoadipic acid + L-glutamate -> 2-oxoglutarate + L-2-aminoadipate  (cytoplasm)
   Genes: ARO8 [A0A0X8HUV6_9SACH] or BNA3 [A0A109UXD9_9SACH]

8. phenylalanine transaminase (r_0851), EC 2.6.1.39, 2.6.1.57
   2-oxoglutarate + L-phenylalanine -> keto-phenylpyruvate + L-glutamate  (cytoplasm)
   Genes: ARO8 [A0A0X8HUV6_9SACH]

9. phenylalanine transaminase (reversible) (r_0851_REV), EC 2.6.1.39, 2.6.1.57
   keto-phenylpyruvate + L-glutamate -> 2-oxoglutarate + L-phenylalanine  (cytoplasm)
   Genes: ARO8 [A0A0X8HUV6_9SACH]

10. tryptophan transaminase (r_1056), EC 2.6.1.39, 2.6.1.57
   2-oxoglutarate + L-tryptophan -> indole-3-pyruvate + L-glutamate  (cytoplasm)
   Genes: ARO8 [A0A0X8HUV6_9SACH]

11. tyrosine transaminase (r_1063), EC 2.6.1.39, 2.6.1.57
   3-(4-hydroxyphenyl)pyruvate + L-glutamate -> 2-oxoglutarate + L-tyrosine  (cytoplasm)
   Genes: ARO8 [A0A0X8HUV6_9SACH]

12. 2-aminoadipate transaminase (reversible) (r_0018_REV), EC 2.6.1.39, 2.6.1.57, 2.6.1.7
   2-oxoglutarate + L-2-aminoadipate -> 2-oxoadipic acid + L-glutamate  (cytoplasm)
   Genes: ARO8 [A0A0X8HUV6_9SACH] or BNA3 [A0A109UXD9_9SACH]

13. tyrosine transaminase (reversible) (r_1063_REV), EC 2.6.1.39, 2.6.1.57
   2-oxoglutarate + L-tyrosine -> 3-(4-hydroxyphenyl)pyruvate + L-glutamate  (cytoplasm)
   Genes: ARO8 [A0A0X8HUV6_9SACH]

Genes: ARO8, BNA3, COQ4, COQ8, COQ6, COQ9, COQ5, COQ3, CAT5, COQ2